Organism: Zostera marina
Source: ZmarinaCyc enzyme list, placed on PMN pathways by enzyme name (computationally predicted pathway/genome database)

Steps:
1. lauroyl-CoA + H2O => H+ + laurate + coenzyme A (EC 3.1.2.2)
   no enzyme is linked to this step in the database
2. laurate + NADPH + dioxygen + H+ => 7-hydroxylaurate + NADP+ + H2O (EC 1.14.13.206)
   enzyme: laurate 7-monooxygenase, encoded by Zosma01g09820
3. coenzyme A + 7-hydroxylaurate + ATP => 7-hydroxylauroyl-CoA + diphosphate + AMP (EC 6.2.1.3)
   no enzyme is linked to this step in the database
4. 7-hydroxylauroyl-CoA + 3 malonyl-CoA + 2 H+ => 2-(8-hydroxy-2-oxotridecyl)-6-oxopyran-4-olate + 3 CO2 + 4 coenzyme A
   no enzyme is linked to this step in the database
5. 2-(8-hydroxy-2-oxotridecyl)-6-oxopyran-4-olate + NADPH + H+ => 2-(2,8-dihydroxytridecyl)-6-oxopyran-4-olate + NADP+ (EC 1.1.1)
   enzyme: tetraketide alpha-pyrone reductase, encoded by Zosma03g01970
6. 7-hydroxylauroyl-CoA + 2 NADPH + 2 H+ => dodecane-1,7-diol + coenzyme A + 2 NADP+ (EC 1.2.1.84)
   no enzyme is linked to this step in the database
   follows step 3
7. stearoyl-CoA + H2O => H+ + stearate + coenzyme A (EC 3.1.2.2)
   no enzyme is linked to this step in the database
8. stearate + dioxygen + a reduced [NADPH-hemoprotein reductase] => 18-hydroxystearate + an oxidized [NADPH-hemoprotein reductase] + H2O (EC 1.14.14.80)
   no enzyme is linked to this step in the database
9. 18-hydroxystearate + coenzyme A + ATP => 18-hydroxystearoyl-CoA + diphosphate + AMP (EC 6.2.1.3)
   no enzyme is linked to this step in the database
10. 18-hydroxystearoyl-CoA + 2 NADPH + 2 H+ => 1,18-octadecane-diol + coenzyme A + 2 NADP+ (EC 1.2.1.84)
   no enzyme is linked to this step in the database
11. oleoyl-CoA + H2O => H+ + oleate + coenzyme A (EC 3.1.2.2)
   no enzyme is linked to this step in the database
12. oleate + dioxygen + a reduced [NADPH-hemoprotein reductase] => 18-hydroxyoleate + an oxidized [NADPH-hemoprotein reductase] + H2O (EC 1.14.14.80)
   no enzyme is linked to this step in the database
13. 18-hydroxyoleate + coenzyme A + ATP => 18-hydroxyoleoyl-CoA + diphosphate + AMP (EC 6.2.1.3)
   no enzyme is linked to this step in the database
14. 18-hydroxyoleoyl-CoA + 2 NADPH + 2 H+ => (9Z)-octadec-9-ene-1,18-diol + coenzyme A + 2 NADP+ (EC 1.2.1.84)
   no enzyme is linked to this step in the database
15. palmitoyl-CoA + H2O => H+ + palmitate + coenzyme A (EC 3.1.2.2)
   enzyme: palmitoyl-CoA thioesterase, encoded by Zosma03g26850, Zosma01g26150
16. palmitate + dioxygen + a reduced [NADPH-hemoprotein reductase] => 16-hydroxypalmitate + an oxidized [NADPH-hemoprotein reductase] + H2O (EC 1.14.14.80)
   no enzyme is linked to this step in the database
17. 16-hydroxypalmitate + coenzyme A + ATP => 16-hydroxypalmitoyl-CoA + diphosphate + AMP (EC 6.2.1.3)
   no enzyme is linked to this step in the database
18. 16-hydroxypalmitoyl-CoA + 2 NADPH + 2 H+ => 1,16-hexadecane-diol + coenzyme A + 2 NADP+ (EC 1.2.1.84)
   no enzyme is linked to this step in the database

Genes (4): Zosma01g09820, Zosma03g01970, Zosma03g26850, Zosma01g26150

Pathway name: sporopollenin precursors biosynthesis

Identifier: PWY-6733
Synonyms: sporopollenin monomer biosynthesis
Pathway class: Metabolic Clusters; Plant Cell Structures
Evidence in the reference record: experimental
References: PMID 21193572

Summary (from the reference record of this pathway):
Sporopollenin is a complex polymer that constitutes the outer (exine) layer of spores and pollen wall. The sporopollenin polymer confers on the exine physical strength, chemical inertness and elasticity. The chemical composition of sporopollenin remains poorly characterized due to its extreme resistance to chemical and biological degradations. However limited data indicates the presence of aliphatic polyhydroxy compounds and phenolic hydroxyl groups [PMID 14713155]. Several genes and their encoded enzymes involved in sporopollenin biosynthesis have been identified in the recent years [PMID 21193572, 19700560, 21193570, 17496121, 19218397]. The genetic and biochemical data further suggest that sporopollenin components include hydroxylated fatty acids and their derived tetraketide α-pyrones. The sporopollenin components are presumably coupled with ester and ether linkages. Nonetheless, the exact chemical nature of the sporopollenin polymer and its components still remains to be elucidated. For example, although in vitro enzyme characterization supports the presence of tetraketide α-pyrones but their occurrence in Arabidopsis has not been reported. CYP704B1, CYP703A2, ACOS5, PKSA, PKSB, TKPR1 and TKPR2 are tightly co-expressed.
